Bacteroides caccae BFG-474

Carbohydrate-active enzymes of this genome, by CAZy family (locus or protein name [GenBank protein]).
Taxonomy ID: 47678
Lineage: cellular organisms; Bacteria; Pseudomonadati; FCB group; Bacteroidota/Chlorobiota group; Bacteroidota; Bacteroidia; Bacteroidales; Bacteroidaceae; Bacteroides
Glycoside Hydrolases (GH) in 171 proteins; GlycosylTransferases (GT) in 76 proteins; Polysaccharide Lyases (PL) in 16 proteins; Carbohydrate Esterases (CE) in 10 proteins; Carbohydrate-Binding Modules (CBM) in 34 proteins

GH2
  NXW23_18185 [UVQ96224.1]
  NXW23_12060 [UVQ95156.1]
  NXW23_02660 [UVQ97292.1]
  NXW23_00760 [UVQ96972.1]
  NXW23_02415 [UVQ97249.1]
  NXW23_03745 [UVQ97495.1]
  NXW23_03250 [UVQ97401.1]
  NXW23_09770 [UVQ98567.1]
  NXW23_07365 [UVQ98133.1]
  NXW23_08745 [UVQ98382.1]
  NXW23_03440 [UVQ97437.1]
  NXW23_04590 [UVQ97647.1]
  NXW23_07885 [UVQ98227.1]
  NXW23_09150 [UVQ98453.1]
GH2+CBM32
  NXW23_07025 [UVQ98077.1]
GH3
  NXW23_00865 [UVQ96988.1]
  NXW23_18840 [UVQ96339.1]
  NXW23_00580 (fragment) [UVQ96939.1]
  NXW23_20440 [UVQ96614.1]
  NXW23_00585 (fragment) [UVQ96940.1]
  NXW23_20460 [UVQ96617.1]
  NXW23_08880 [UVQ98404.1]
  NXW23_04390 [UVQ97610.1]
  NXW23_05470 (BglX) [UVQ97807.1]
  NXW23_08775 [UVQ98386.1]
  NXW23_03345 [UVQ97419.1]
  NXW23_07360 [UVQ98132.1]
GH13
  NXW23_14705 [UVQ95611.1]
  NXW23_14715 [UVQ95613.1]
  NXW23_18810 (PulA) [UVQ96335.1]
GH16
  NXW23_00505 [UVQ96930.1]
  NXW23_00510 [UVQ96931.1]
  NXW23_20710 [UVQ96665.1]
  NXW23_05700 [UVQ97845.1]
GH16+GH43
  NXW23_05705 [UVQ97846.1]
GH18
  NXW23_02210 [UVQ97217.1]
  NXW23_05360 [UVQ97788.1]
GH20
  NXW23_20475 [UVQ96620.1]
  NXW23_12065 [UVQ95157.1]
  NXW23_20455 [UVQ96616.1]
  NXW23_20755 [UVQ96674.1]
  NXW23_12045 [UVQ95154.1]
  NXW23_18750 [UVQ96324.1]
  NXW23_20870 [UVQ96694.1]
  NXW23_18915 [UVQ96350.1]
  NXW23_18865 [UVQ96341.1]
  NXW23_08730 [UVQ98379.1]
  NXW23_06285 [UVQ97946.1]
  NXW23_09035 [UVQ98434.1]
GH20+CBMnc
  NXW23_19780 (fragment) [UVQ98773.1]
GH23
  NXW23_10485 [UVQ94867.1]
  NXW23_09165 [UVQ98456.1]
GH23+CBM50
  NXW23_06930 [UVQ98062.1]
GH24
  NXW23_11105 [UVQ94982.1]
  NXW23_14605 [UVQ95592.1]
  NXW23_03030 [UVQ97359.1]
  NXW23_07740 [UVQ98199.1]
GH25
  NXW23_10945 [UVQ94951.1]
GH28
  NXW23_20470 (fragment) [UVQ96619.1]
  NXW23_20480 [UVQ96621.1]
  NXW23_20465 (fragment) [UVQ96618.1]
  NXW23_10215 [UVQ98639.1]
  NXW23_18845 (fragment) [UVQ98802.1]
  NXW23_07400 [UVQ98139.1]
  NXW23_18850 (fragment) [UVQ98803.1]
GH29
  NXW23_00620 [UVQ96947.1]
  NXW23_18740 [UVQ96323.1]
  NXW23_19610 [UVQ96482.1]
  NXW23_02030 [UVQ97184.1]
  NXW23_20115 [UVQ96566.1]
  NXW23_02665 [UVQ97293.1]
  NXW23_03630 [UVQ97472.1]
  NXW23_03590 [UVQ97465.1]
  NXW23_05560 [UVQ97822.1]
  NXW23_06045 [UVQ97908.1]
  NXW23_08890 [UVQ98406.1]
  NXW23_03260 [UVQ97402.1]
  NXW23_03755 [UVQ97497.1]
GH30
  NXW23_02780 [UVQ97311.1]
GH31+CBM32
  NXW23_03825 [UVQ97509.1]
GH32
  NXW23_19515 [UVQ96464.1]
  NXW23_19540 [UVQ96469.1]
GH33
  NXW23_17670 [UVQ96133.1]
  NXW23_17695 [UVQ96137.1]
GH35
  NXW23_18910 (fragment) [UVQ96349.1]
GH35+CBM32
  NXW23_01265 [UVQ97051.1]
  NXW23_05640 [UVQ97837.1]
  NXW23_08520 [UVQ98341.1]
GH36
  NXW23_02920 [UVQ97339.1]
  NXW23_02870 [UVQ97329.1]
  NXW23_05030 [UVQ97725.1]
GH43
  NXW23_05715 [UVQ97848.1]
  NXW23_05660 [UVQ97839.1]
GH43+CBM6
  NXW23_08885 [UVQ98405.1]
GH43+CBM91
  NXW23_10330 [UVQ94837.1]
  NXW23_07390 [UVQ98137.1]
  NXW23_07340 [UVQ98693.1]
GH43+GH106
  NXW23_02370 [UVQ97240.1]
GH51
  NXW23_11395 [UVQ95032.1]
  NXW23_05650 [UVQ98683.1]
GH53
  NXW23_09775 [UVQ98568.1]
GH57
  NXW23_08165 [UVQ98274.1]
GH73
  NXW23_15560 [UVQ95762.1]
GH73+CBM50
  NXW23_18030 [UVQ96197.1]
GH78
  NXW23_18860 [UVQ96340.1]
GH84
  NXW23_08735 [UVQ98380.1]
GH88
  NXW23_10335 [UVQ94838.1]
  NXW23_02375 [UVQ97241.1]
  NXW23_08545 [UVQ98346.1]
  NXW23_04630 [UVQ97653.1]
  NXW23_03570 [UVQ97461.1]
  NXW23_08290 [UVQ98299.1]
  NXW23_04335 [UVQ97600.1]
GH89
  NXW23_01275 [UVQ97052.1]
  NXW23_17155 [UVQ96041.1]
  NXW23_03370 [UVQ97424.1]
  NXW23_08525 [UVQ98342.1]
GH91
  NXW23_19520 [UVQ96465.1]
  NXW23_19525 [UVQ96466.1]
GH92
  NXW23_16165 [UVQ95869.1]
  NXW23_06885 [UVQ98053.1]
  NXW23_06905 [UVQ98057.1]
  NXW23_06890 [UVQ98054.1]
GH95
  NXW23_03815 [UVQ97507.1]
  NXW23_03575 [UVQ97462.1]
  NXW23_04525 (GH95Fuc25) [UVQ97635.1]
  NXW23_07380 [UVQ98135.1]
  NXW23_01905 [UVQ98655.1]
GH97
  NXW23_20240 [UVQ96586.1]
  NXW23_13965 [UVQ95474.1]
  NXW23_02100 [UVQ97198.1]
  NXW23_10225 [UVQ98640.1]
  NXW23_05655 [UVQ97838.1]
GH105
  NXW23_17610 [UVQ96121.1]
  NXW23_02410 (fragment) [UVQ97248.1]
  NXW23_02405 (fragment) [UVQ97247.1]
  NXW23_05725 [UVQ97850.1]
  NXW23_07185 [UVQ98689.1]
  NXW23_03445 [UVQ97438.1]
GH105+PL33
  NXW23_02620 [UVQ97286.1]
GH109
  NXW23_04375 [UVQ97607.1]
  NXW23_01270 [UVQ98651.1]
  NXW23_08010 [UVQ98247.1]
  NXW23_07895 [UVQ98698.1]
GH110
  NXW23_01910 [UVQ97162.1]
  NXW23_07970 [UVQ98240.1]
GH116
  NXW23_10420 [UVQ94854.1]
GH120
  NXW23_07375 [UVQ98694.1]
GH123
  NXW23_01690 [UVQ97124.1]
GH130
  NXW23_02785 [UVQ97312.1]
  NXW23_16170 [UVQ95870.1]
GH133
  NXW23_08155 [UVQ98272.1]
GH144
  NXW23_05465 [UVQ97806.1]
GH146
  NXW23_02365 [UVQ98661.1]
  NXW23_10250 [UVQ98645.1]
GH147
  NXW23_09795 [UVQ98572.1]
GH154
  NXW23_02390 (fragment) [UVQ97244.1]
  NXW23_02605 (fragment) [UVQ97283.1]
  NXW23_04330 [UVQ97599.1]
  NXW23_08285 [UVQ98298.1]
  NXW23_03565 [UVQ97460.1]
  NXW23_05710 [UVQ97847.1]
GH163
  NXW23_20760 [UVQ96675.1]
  NXW23_04435 [UVQ97618.1]
GH171
  NXW23_21665 [UVQ96838.1]
GH182
  NXW23_02360 [UVQ97239.1]
GT1
  NXW23_10735 [UVQ94914.1]
GT2
  NXW23_17075 [UVQ96027.1]
  NXW23_13050 [UVQ95318.1]
  NXW23_17100 [UVQ96031.1]
  NXW23_14340 [UVQ95541.1]
  NXW23_17105 [UVQ96032.1]
  NXW23_02545 [UVQ97272.1]
  NXW23_13125 [UVQ95330.1]
  NXW23_13040 [UVQ95316.1]
  NXW23_13575 (fragment) [UVQ95413.1]
  NXW23_00630 [UVQ96949.1]
  NXW23_02575 [UVQ97278.1]
  NXW23_10810 [UVQ94928.1]
  NXW23_04770 [UVQ97677.1]
  NXW23_04795 (fragment) [UVQ97682.1]
  NXW23_04775 [UVQ97678.1]
  NXW23_09490 [UVQ98517.1]
  NXW23_04785 [UVQ97680.1]
  NXW23_05550 [UVQ97820.1]
  NXW23_04445 [UVQ97620.1]
  NXW23_04800 (fragment) [UVQ97683.1]
  NXW23_00035 [UVQ98790.1]
  NXW23_04765 [UVQ97676.1]
  NXW23_04805 (fragment) [UVQ97684.1]
  NXW23_04880 [UVQ97698.1]
  NXW23_04790 [UVQ97681.1]
GT3
  NXW23_16795 [UVQ95981.1]
GT4
  NXW23_13075 (fragment) [UVQ95322.1]
  NXW23_13580 [UVQ95414.1]
  NXW23_13070 (fragment) [UVQ95321.1]
  NXW23_19055 (fragment) [UVQ96376.1]
  NXW23_13115 [UVQ95329.1]
  NXW23_19070 [UVQ96379.1]
  NXW23_16345 [UVQ95900.1]
  NXW23_17085 [UVQ96029.1]
  NXW23_02570 [UVQ97277.1]
  NXW23_19065 [UVQ96378.1]
  NXW23_13055 [UVQ95319.1]
  NXW23_19060 (fragment) [UVQ96377.1]
  NXW23_04780 [UVQ97679.1]
  NXW23_04745 [UVQ97673.1]
  NXW23_08160 [UVQ98273.1]
GT5
  NXW23_08175 (fragment) [UVQ98276.1]
GT6
  NXW23_16330 (fragment) [UVQ95898.1]
  NXW23_16325 (fragment) [UVQ95897.1]
  NXW23_21590 [UVQ96825.1]
GT10
  NXW23_02600 (fragment) [UVQ97282.1]
GT11
  NXW23_16320 [UVQ95896.1]
  NXW23_17080 [UVQ96028.1]
  NXW23_21585 [UVQ96824.1]
  NXW23_13570 [UVQ95412.1]
  NXW23_04810 [UVQ97685.1]
GT19
  NXW23_06955 (LpxB) [UVQ98067.1]
GT20
  NXW23_00805 [UVQ96981.1]
GT26
  NXW23_13585 [UVQ95415.1]
GT28
  NXW23_05185 (MurG) [UVQ97753.1]
GT30
  NXW23_01670 [UVQ97120.1]
GT35
  NXW23_16790 [UVQ95980.1]
  NXW23_12800 (GlgP) [UVQ95279.1]
GT51
  NXW23_14395 [UVQ95550.1]
  NXW23_10405 (PbpC) [UVQ94851.1]
  NXW23_12985 (MtgA) [UVQ95308.1]
  NXW23_00925 [UVQ98648.1]
GT105
  NXW23_00665 [UVQ96956.1]
GT113
  NXW23_04730 [UVQ97670.1]
GT119
  NXW23_06125 (RodA) [UVQ97921.1]
  NXW23_05190 [UVQ97754.1]
GT121
  NXW23_13890 [UVQ95465.1]
GT122
  NXW23_17090 [UVQ96030.1]
  NXW23_21595 [UVQ96826.1]
GTnc
  NXW23_17755 [UVQ96146.1]
  NXW23_13545 [UVQ95407.1]
  NXW23_02565 [UVQ97276.1]
  NXW23_02550 [UVQ97273.1]
  NXW23_13080 [UVQ98736.1]
  NXW23_04720 [UVQ97669.1]
PL1
  NXW23_07220 [UVQ98111.1]
PL8
  NXW23_17775 (fragment) [UVQ96150.1]
  NXW23_17780 (fragment) [UVQ96151.1]
  NXW23_05925 [UVQ97885.1]
  NXW23_04465 [UVQ97623.1]
  NXW23_04640 [UVQ97655.1]
PL9
  NXW23_00765 [UVQ96973.1]
  NXW23_01290 (fragment) [UVQ97055.1]
  NXW23_01280 [UVQ97053.1]
  NXW23_01285 (fragment) [UVQ97054.1]
PL29
  NXW23_04510 [UVQ97632.1]
PL33
  NXW23_08915 [UVQ98410.1]
PL35
  NXW23_04370 [UVQ97606.1]
PL42
  NXW23_05720 [UVQ97849.1]
PLnc
  NXW23_03595 [UVQ97466.1]
CE4
  NXW23_04080 [UVQ97553.1]
CE7
  NXW23_09965 (fragment) [UVQ98598.1]
CE8
  NXW23_07190 [UVQ98105.1]
CE9
  NXW23_13955 (NagA) [UVQ95472.1]
  NXW23_13960 (NagA) [UVQ95473.1]
CE11
  NXW23_07480 [UVQ98154.1]
CE12+CE8
  NXW23_07195 [UVQ98106.1]
CE20
  NXW23_17685 [UVQ96136.1]
  NXW23_03540 [UVQ97456.1]
CBM20+CBM20+GH77
  NXW23_00020 [UVQ96847.1]
CBM32
  NXW23_10695 [UVQ94907.1]
  NXW23_18175 [UVQ96222.1]
  NXW23_01915 [UVQ97163.1]
  NXW23_05695 (fragment) [UVQ98684.1]
  NXW23_08000 [UVQ98245.1]
  NXW23_07995 [UVQ98244.1]
  NXW23_07905 [UVQ98230.1]
  NXW23_07950 [UVQ98237.1]
  NXW23_05690 (fragment) [UVQ97844.1]
  NXW23_08860 [UVQ98400.1]
CBM50
  NXW23_15290 [UVQ95711.1]
  NXW23_06565 [UVQ97996.1]
CBM50+CBM50+CBM50
  NXW23_13430 [UVQ95384.1]
CBM51
  NXW23_03525 [UVQ97454.1]
CBM67+GH78
  NXW23_18870 [UVQ96342.1]
CBM93+GH33
  NXW23_12040 [UVQ95153.1]
CBMnc
  NXW23_18180 [UVQ96223.1]
  NXW23_13875 [UVQ98742.1]
  NXW23_07355 [UVQ98131.1]
  NXW23_05025 [UVQ97724.1]
  NXW23_07945 [UVQ98236.1]